S-adenosyl-L-methionine biosynthesis in Imtechella halotolerans K1

Class: Amino-acid biosynthesis. Proteins placed by automatic annotation (unreviewed entries).

Sub-pathway: S-adenosyl-L-methionine from L-methionine
Step 1 of 1: methionine adenosyltransferase (EC 2.5.1.6). Genes: metK (W5A_02650, I0WKH1)
  L-methionine + ATP + H2O = S-adenosyl-L-methionine + phosphate + diphosphate [RHEA:21080]
